(R)-mevalonate biosynthesis in Aspergillus fumigatus A1163

Class: Metabolic intermediate biosynthesis. Proteins placed by automatic annotation (unreviewed entries).

Sub-pathway: (R)-mevalonate from acetyl-CoA
Step 3 of 3: hydroxymethylglutaryl-CoA reductase (NADPH) (EC 1.1.1.34). Genes: AFUB_010660 (B0XQP2), AFUB_020770 (B0XUP2)
  (R)-mevalonate + 2 NADP(+) + CoA = (3S)-3-hydroxy-3-methylglutaryl-CoA + 2 NADPH + 2 H(+) [RHEA:15989]
